Siroheme biosynthesis in Glonium stellatum

Class: Porphyrin-containing compound metabolism. Proteins placed by automatic annotation (unreviewed entries).

Sub-pathway: sirohydrochlorin from precorrin-2
Step 1 of 1: precorrin-2 dehydrogenase (EC 1.3.1.76). Genes: AOQ84DRAFT_304605 (A0A8E2JMF4)
  precorrin-2 + NAD(+) = sirohydrochlorin + NADH + 2 H(+) [RHEA:15613]
